Pathway: Phosphonate and phosphinate metabolism - Xenia sp. Carnegie-2017 (soft corals)
KEGG pathway xen00440
Organism: Xenia sp. Carnegie-2017 (soft corals) (Eukaryotes > Animals > other Eumetazoa > Cnidarians)
The steps and any description are KEGG's general ones. This genome's genes are matched to them by orthology.
Only part of this genome's gene assignments is listed here.
Class: Metabolism > Metabolism of other amino acids

Natural products containing carbon-phosphorous bonds, so-called C-P compounds, are derivatives of phosphonate and phosphinate with substitution of alkyl group for hydrogen of phosphorus-hydrogen bonds. C-P compounds have been found in many organisms, but only protists and bacteria, mostly Actinobacteria, have biosynthetic capacity. A common reaction in the biosynthetic pathway is C-P bond forming reaction from phosphoenolpyruvate (PEP) to phosphonopyruvate (PnPy) catalyzed by PEP phosphomutase. 2-Aminoethylphosphonate (AEP) is the most abundant C-P compound in the natural world. AEP derivatives include phosphonoprotein, phosphonoglycan, and phosphonolipid. Other known C-P compounds are bioactive substances used in medicine (antibiotics) and agriculture (herbicide) such as fosfomycin, FR-33289, rhizocticin, and bialaphos.

## Reactions
- Phosphoenolpyruvate <=> 3-Phosphonopyruvate (R00661, EC 5.4.2.9). Catalysed by phosphoenolpyruvate phosphomutase: 124434290.
- 3-Phosphonopyruvate => Phosphonoacetaldehyde. 3-Phosphonopyruvate <=> Phosphonoacetaldehyde + CO2 (R04053, EC 4.1.1.82). Catalysed by phosphonopyruvate decarboxylase: 124452918.
- 2-Aminoethylphosphonate => CMP-2-aminoethylphosphonate. CTP + 2-Aminoethylphosphonate <=> Diphosphate + CMP-2-aminoethylphosphonate (R04247, EC 2.7.7.14). Catalysed by ethanolamine-phosphate cytidylyltransferase: 124434402.
- CMP-2-aminoethylphosphonate => Diacylglyceryl-2-aminoethylphosphonate. CMP-2-aminoethylphosphonate + 1,2-Diacyl-sn-glycerol <=> CMP + Diacylglyceryl-2-aminoethylphosphonate (R04920, EC 2.7.8.1). Catalysed by ethanolaminephosphotransferase: 124450800.
- N-Trimethyl-2-aminoethylphosphonate => CMP-N-trimethyl-2-aminoethylphosphonate. CTP + N-Trimethyl-2-aminoethylphosphonate <=> Diphosphate + CMP-N-trimethyl-2-aminoethylphosphonate (R02590, EC 2.7.7.15). Catalysed by choline-phosphate cytidylyltransferase: 124445777.
- CMP-N-trimethyl-2-aminoethylphosphonate => Diacylglyceryl-N-trimethyl-2-aminoethylphosphonate. CMP-N-trimethyl-2-aminoethylphosphonate + 1,2-Diacyl-sn-glycerol <=> CMP + Diacylglyceryl-N-trimethyl-2-aminoethylphosphonate (R04922, EC 2.7.8.2). Catalysed by diacylglycerol cholinephosphotransferase: 124454671.
